# Amino acid metabolism > biosynthesis > aspartate family > aspartate-derived amino acids > methionine > L-homocysteine S-methyltransferase activities > methyl-tetrahydrofolate-dependent methionine synthase

Organism: Acer truncatum
Source: MapMan bin assignment (PLAZA 5.0)

Genes assigned to this bin (5):
Atru.chr2.1465, Atru.chr3.3018, Atru.chr3.3021, Atru.chr3.521, Atru.chr5.2554

Identifier: 4.1.2.2.6.2.1
Parent bin: Amino acid metabolism > biosynthesis > aspartate family > aspartate-derived amino acids > methionine > L-homocysteine S-methyltransferase activities
